Tricarboxylic acid cycle in Methylobacterium radiotolerans JCM 2831

Class: Carbohydrate metabolism. Proteins placed by automatic annotation (unreviewed entries).

Sub-pathway: succinate from succinyl-CoA (ligase route)
Step 1 of 1: succinate--CoA ligase (ADP-forming) (EC 6.2.1.5); succinate--CoA ligase (GDP-forming) (EC 6.2.1.4). Genes: sucD (Mrad2831_3665, B1LVZ1), sucD (Mrad2831_0921, B1LZN3)
  succinate + ATP + CoA = succinyl-CoA + ADP + phosphate [RHEA:17661]
  GTP + succinate + CoA = succinyl-CoA + GDP + phosphate [RHEA:22120]
Step 1 of 1: succinate--CoA ligase (ADP-forming) (EC 6.2.1.5); succinate--CoA ligase (GDP-forming) (EC 6.2.1.4); malate--CoA ligase (EC 6.2.1.9). Genes: sucC (Mrad2831_3666, B1LVZ2), sucC (Mrad2831_0920, B1LZN2)
  succinate + ATP + CoA = succinyl-CoA + ADP + phosphate [RHEA:17661]
  GTP + succinate + CoA = succinyl-CoA + GDP + phosphate [RHEA:22120]
  (S)-malate + ATP + CoA = (S)-malyl-CoA + ADP + phosphate [RHEA:26193]

Sub-pathway: fumarate from succinate (eukaryal route)
Step 1 of 1: succinate dehydrogenase (EC 1.3.5.1). Genes: Mrad2831_0459 (B1LU90), Mrad2831_0460 (B1LU91)
  a quinone + succinate = fumarate + a quinol [RHEA:40523]

Sub-pathway: (S)-malate from fumarate
Step 1 of 1: fumarate hydratase (EC 4.2.1.2). Genes: fumC (Mrad2831_4865, B1LSV4), fumC (Mrad2831_4521, B1M526)
  (S)-malate = fumarate + H2O [RHEA:12460]

Sub-pathway: oxaloacetate from (S)-malate (quinone route)
Step 1 of 1: malate dehydrogenase (quinone) (EC 1.1.5.4). Genes: mqo (Mrad2831_4862, B1LSV1), mqo (Mrad2831_0349, B1LT66)
  (S)-malate + a quinone = a quinol + oxaloacetate [RHEA:46012]

Sub-pathway: isocitrate from oxaloacetate
Step 1 of 2: citrate synthase (unknown stereospecificity) (EC 2.3.3.16); citrate (Si)-synthase (EC 2.3.3.1). Genes: Mrad2831_2023 (B1LUK0)
  oxaloacetate + acetyl-CoA + H2O = citrate + CoA + H(+) [RHEA:16845]
Step 2 of 2: aconitate hydratase (EC 4.2.1.3); 2-methylisocitrate dehydratase (EC 4.2.1.99). Genes: Mrad2831_3580 (B1LUX0)
  citrate = D-threo-isocitrate [RHEA:10336]
  (2S,3R)-3-hydroxybutane-1,2,3-tricarboxylate = 2-methyl-cis-aconitate + H2O [RHEA:17941]

Not placed at a step:
Member: succinate dehydrogenase (EC 1.3.5.1). Genes: Mrad2831_5989 (B1M8V1)
  a menaquinone + succinate = a menaquinol + fumarate [RHEA:27834]
Other members. Genes: Mrad2831_4867 (B1LSV6), Mrad2831_0458 (B1LU89)
